Organism: Teratosphaeria nubilosa. Proteins placed by automatic annotation (unreviewed entries).

Sub-pathway: 2-oxobutanoate from L-threonine
Step 1 of 1: threonine ammonia-lyase (EC 4.3.1.19). Genes: EJ03DRAFT_290287 (A0A6G1LES3)
  L-threonine = 2-oxobutanoate + NH4(+) [RHEA:22108]

Sub-pathway: L-isoleucine from 2-oxobutanoate
Step 1 of 4: acetolactate synthase (EC 2.2.1.6). Genes: EJ03DRAFT_282571 (A0A6G1KU45)
  2 pyruvate + H(+) = (2S)-2-acetolactate + CO2 [RHEA:25249]
Step 2 of 4: ketol-acid reductoisomerase (NADP(+)) (EC 1.1.1.86); ketol-acid reductoisomerase [NAD(P)(+)] (EC 1.1.1.383). Genes: EJ03DRAFT_329477 (A0A6G1L398)
  (2R)-2,3-dihydroxy-3-methylbutanoate + NADP(+) = (2S)-2-acetolactate + NADPH + H(+) [RHEA:22068]
  (2R,3R)-2,3-dihydroxy-3-methylpentanoate + NADP(+) = (S)-2-ethyl-2-hydroxy-3-oxobutanoate + NADPH + H(+) [RHEA:13493]
Step 3 of 4: dihydroxy-acid dehydratase (EC 4.2.1.9). Genes: EJ03DRAFT_140097 (A0A6G1L4E1), EJ03DRAFT_328591 (A0A6G1L5C0)
  (2R)-2,3-dihydroxy-3-methylbutanoate = 3-methyl-2-oxobutanoate + H2O [RHEA:24809]
  (2R,3R)-2,3-dihydroxy-3-methylpentanoate = (S)-3-methyl-2-oxopentanoate + H2O [RHEA:27694]

Not placed at a step:
Other members. Genes: EJ03DRAFT_350688 (A0A6G1LB82)

Pathway: L-isoleucine biosynthesis (amino-acid biosynthesis) in Teratosphaeria nubilosa.
